MapMan bin: Polyamine metabolism > spermidine biosynthesis > S-adenosyl methionine decarboxylase
Species: Aquilegia oxysepala
Database: MapMan bin assignment (PLAZA 5.0)
Identifier: 8.2.1
Parent bin: Polyamine metabolism > spermidine biosynthesis

Genes assigned to this bin (4):
Aqoxy3G00617 Aqoxy7G03269 Aqoxy2G03193 Aqoxy5G00562
